MapMan bin: Protein modification > glycosylation > N-linked glycosylation > oligosaccharyl transferase (OST) complex > component HAP6
Species: Saccharum spontaneum
Database: MapMan bin assignment (PLAZA 5.0)
Identifier: 18.1.1.5.6
Parent bin: Protein modification > glycosylation > N-linked glycosylation > oligosaccharyl transferase (OST) complex

Genes assigned to this bin (3):
- Sspon.03G0000580-2C
- Sspon.06G0022730-1B
- Sspon.03G0000580-1A
